Histidine metabolism - Leptospira mgodei
KEGG pathway lmgo00340
Organism: Leptospira mgodei (Prokaryotes > Bacteria > Spirochaetota > Leptospira)
Genes are placed on KEGG's reference pathway by orthology. The organism may not use every step.
Only part of this genome's gene assignments is listed here.
Class: Metabolism > Amino acid metabolism

[Histidine biosynthesis, PRPP => histidine (module M00026, partly present)]
1. 5-Phospho-alpha-D-ribose 1-diphosphate <=> 1-(5-Phospho-D-ribosyl)-ATP. 1-(5-Phospho-D-ribosyl)-ATP + Diphosphate <=> ATP + 5-Phospho-alpha-D-ribose 1-diphosphate (R01071, EC 2.4.2.17). Catalysed by ATP phosphoribosyltransferase: hisG (AB3N62_13215).
2. 1-(5-Phospho-D-ribosyl)-ATP => Phosphoribosyl-AMP. 1-(5-Phospho-D-ribosyl)-ATP + H2O <=> Phosphoribosyl-AMP + Diphosphate (R04035, EC 3.6.1.31). Catalysed by phosphoribosyl-ATP pyrophosphohydrolase: hisE (AB3N62_04510).
3. Phosphoribosyl-AMP => 5-(5-Phospho-D-ribosylaminoformimino)-1-(5-phosphoribosyl)-imidazole-4-carboxamide. Phosphoribosyl-AMP + H2O <=> 5-(5-Phospho-D-ribosylaminoformimino)-1-(5-phosphoribosyl)-imidazole-4-carboxamide (R04037, EC 3.5.4.19). Catalysed by phosphoribosyl-AMP cyclohydrolase: AB3N62_16615.
4. 5-(5-Phospho-D-ribosylaminoformimino)-1-(5-phosphoribosyl)-imidazole-4-carboxamide <=> N-(5'-Phospho-D-1'-ribulosylformimino)-5-amino-1-(5''-phospho-D-ribosyl)-4-imidazolecarboxamide (R04640, EC 5.3.1.16). Catalysed by phosphoribosylformimino-5-aminoimidazole carboxamide ribotide isomerase: hisA (AB3N62_04170).
5. N-(5'-Phospho-D-1'-ribulosylformimino)-5-amino-1-(5''-phospho-D-ribosyl)-4-imidazolecarboxamide => D-erythro-1-(Imidazol-4-yl)glycerol 3-phosphate. N-(5'-Phospho-D-1'-ribulosylformimino)-5-amino-1-(5''-phospho-D-ribosyl)-4-imidazolecarboxamide + L-Glutamine <=> D-erythro-1-(Imidazol-4-yl)glycerol 3-phosphate + 1-(5'-Phosphoribosyl)-5-amino-4-imidazolecarboxamide + L-Glutamate (R04558, EC 4.3.2.10). Catalysed by imidazole glycerol-phosphate synthase subunit HisF: AB3N62_09910; imidazole glycerol-phosphate synthase subunit HisH: hisH (AB3N62_04165), hisH (AB3N62_09915), hisH (AB3N62_10050).
6. D-erythro-1-(Imidazol-4-yl)glycerol 3-phosphate => 3-(Imidazol-4-yl)-2-oxopropyl phosphate. D-erythro-1-(Imidazol-4-yl)glycerol 3-phosphate <=> 3-(Imidazol-4-yl)-2-oxopropyl phosphate + H2O (R03457, EC 4.2.1.19). Catalysed by imidazoleglycerol-phosphate dehydratase: hisB (AB3N62_04160).
7. 3-(Imidazol-4-yl)-2-oxopropyl phosphate <=> L-Histidinol phosphate. L-Histidinol phosphate + 2-Oxoglutarate <=> 3-(Imidazol-4-yl)-2-oxopropyl phosphate + L-Glutamate (R03243, EC 2.6.1.9). Catalysed by histidinol-phosphate aminotransferase: hisC (AB3N62_09035).
8. L-Histidinol phosphate => L-Histidinol. Reaction R03013.
9. L-Histidinol => L-Histidinal. L-Histidinol + NAD+ <=> L-Histidinal + NADH + H+ (R03012, EC 1.1.1.23). Catalysed by histidinol dehydrogenase: hisD (AB3N62_08930).
10. L-Histidinal => L-Histidine. L-Histidinal + H2O + NAD+ <=> L-Histidine + NADH + H+ (R01163, EC 1.1.1.23). Catalysed by histidinol dehydrogenase: hisD.

[Further reactions]
* L-Glutamate + L-Cysteine => gamma-L-Glutamyl-L-cysteine. ATP + L-Glutamate + L-Cysteine <=> ADP + Orthophosphate + gamma-L-Glutamyl-L-cysteine (R00894, EC 6.3.2.2). Catalysed by glutamate---cysteine ligase: gshA (AB3N62_09345).
